Pathway: Styrene degradation - Sphingomonas aliaeris
KEGG pathway sari00643
Organism: Sphingomonas aliaeris (Prokaryotes > Bacteria > Alphaproteobacteria > Sphingomonas)
The steps and any description are KEGG's general ones. This genome's genes are matched to them by orthology.
Class: Metabolism > Xenobiotics biodegradation and metabolism

Reactions:
Homogentisate => 4-Maleylacetoacetate. Homogentisate + Oxygen <=> 4-Maleylacetoacetate (R02519, EC 1.13.11.5). Catalysed by homogentisate 1,2-dioxygenase: H5J25_07850.
4-Maleylacetoacetate <=> 4-Fumarylacetoacetate (R03181, EC 5.2.1.2). Catalysed by maleylacetoacetate isomerase: maiA (H5J25_15900).
4-Fumarylacetoacetate => Fumarate + Acetoacetate. Acetoacetate + Fumarate <=> 4-Fumarylacetoacetate + H2O (R01364, EC 3.7.1.2). Catalysed by fumarylacetoacetate (FAA) hydrolase: H5J25_13050, H5J25_19685.
Acrylamide => Acrylic acid. Acrylic acid + Ammonia <=> Acrylamide + H2O (R05551, EC 3.5.1.4). Catalysed by amidase: H5J25_06985.
2-Phenylacetamide => Phenylacetic acid. 2-Phenylacetamide + H2O <=> Phenylacetic acid + Ammonia (R02540, EC 3.5.1.4). Catalysed by amidase: H5J25_06985.
